UMP biosynthesis via salvage pathway in Pseudomonas orientalis

Class: Pyrimidine metabolism. Proteins placed by automatic annotation (unreviewed entries).

Sub-pathway: UMP from uracil
Step 1 of 1: uracil phosphoribosyltransferase (EC 2.4.2.9). Genes: upp (SAMN04490197_4830, A0A0R2ZVQ4)
  UMP + diphosphate = 5-phospho-alpha-D-ribose 1-diphosphate + uracil [RHEA:13017]
